L-phenylalanine biosynthesis in Xenorhabdus eapokensis

Class: Amino-acid biosynthesis. Proteins placed by automatic annotation (unreviewed entries).

Sub-pathway: phenylpyruvate from prephenate
Step 1 of 1: prephenate dehydratase (EC 4.2.1.51); chorismate mutase (EC 5.4.99.5). Genes: Xedl_02127 (A0A1Q5TS00)
  prephenate + H(+) = 3-phenylpyruvate + CO2 + H2O [RHEA:21648]
  chorismate = prephenate [RHEA:13897]
